Selenocompound metabolism - Pseudoxanthomonas daejeonensis
KEGG pathway pdd00450
Organism: Pseudoxanthomonas daejeonensis (Prokaryotes > Bacteria > other Gammaproteobacteria > Pseudoxanthomonas)
Genes are placed on KEGG's reference pathway by orthology. The organism may not use every step.
Only part of this genome's gene assignments is listed here.
Class: Metabolism > Metabolism of other amino acids

## Reactions
- L-Selenocysteine => L-Alanine + Hydrogen selenide. L-Selenocysteine + Reduced acceptor <=> Hydrogen selenide + L-Alanine + Acceptor (R03599, EC 4.4.1.16). Catalysed by cysteine desulfurase / selenocysteine lyase: MNQ95_12270.
- Selenate => Adenylyl selenate. ATP + Selenate <=> Diphosphate + Adenylyl selenate (R04929, EC 2.7.7.4). Catalysed by bifunctional enzyme CysN/CysC: cysN (MNQ95_03610); sulfate adenylyltransferase subunit 2: cysD (MNQ95_03615).
- Se-Methyl-L-selenocysteine => Methaneselenol. Se-Methyl-L-selenocysteine + H2O <=> Pyruvate + Ammonia + Methaneselenol (R09366, EC 4.4.1.1). Catalysed by cystathionine gamma-lyase: MNQ95_09655.
- L-Selenocysteine => L-Selenocystathionine. O-Phosphorylhomoserine + L-Selenocysteine <=> L-Selenocystathionine + Orthophosphate (R04944, EC 2.5.1.48). Catalysed by cystathionine gamma-synthase: MNQ95_10660.
- L-Selenocystathionine => Selenohomocysteine. L-Selenocystathionine + H2O <=> Selenohomocysteine + Ammonia + Pyruvate (R04941, EC 4.4.1.13). Catalysed by cysteine-S-conjugate beta-lyase: MNQ95_10045.
- Selenohomocysteine => L-Selenomethionine. Selenohomocysteine + 5-Methyltetrahydropteroyltri-L-glutamate <=> L-Selenomethionine + Tetrahydropteroyltri-L-glutamate (R09365, EC 2.1.1.13). Catalysed by 5-methyltetrahydrofolate--homocysteine methyltransferase: metH (MNQ95_12960), MNQ95_12965.
- L-Selenomethionine => Methaneselenol. L-Selenomethionine + H2O <=> Methaneselenol + Ammonia + 2-Oxobutanoate (R04770, EC 4.4.1.1). Catalysed by cystathionine gamma-lyase: MNQ95_09655.
- L-Selenomethionine => Selenomethionyl-tRNA(Met). ATP + L-Selenomethionine + tRNA(Met) <=> AMP + Diphosphate + Selenomethionyl-tRNA(Met) (R04773, EC 6.1.1.10). Catalysed by methionyl-tRNA synthetase: metG (MNQ95_00775).
- L-Selenocysteine => L-Selenocystathionine. O-Succinyl-L-homoserine + L-Selenocysteine <=> L-Selenocystathionine + Succinate (R04946, EC 2.5.1.48). Catalysed by cystathionine gamma-synthase: MNQ95_10660.
- Selenite => Hydrogen selenide. Hydrogen selenide + 3 NADP+ + 3 H2O <=> Selenite + 3 NADPH + 5 H+ (R03596, EC 1.8.1.9). Catalysed by thioredoxin reductase (NADPH): MNQ95_04670, trxB (MNQ95_14505).
- Methylselenic acid => Methaneselenol. 2 NADPH + 2 H+ + Methylselenic acid <=> 2 NADP+ + 2 H2O + Methaneselenol (R09372, EC 1.8.1.9). Catalysed by thioredoxin reductase (NADPH): MNQ95_04670, trxB.
